# Peptidoglycan biosynthesis - Streptomyces griseoviridis
KEGG pathway sgd00550
Organism: Streptomyces griseoviridis (Prokaryotes > Bacteria > Actinomycetota > Streptomyces)
Projected from a reference pathway through KEGG orthologs, so not all of it need apply to this organism.
Class: Metabolism > Glycan biosynthesis and metabolism

Peptidoglycan is a macromolecule made of long aminosugar strands cross-linked by short peptides. It forms the cell wall in bacteria surrounding the cytoplasmic membrane. The glycan strands are typically comprised of repeating N-acetylglucosamine (GlcNAc) and N-acetylmuramic acid (MurNAc) disaccharides. Each MurNAc is linked to a peptide of three to five amino acid residues. Disaccharide subunits are first assembled on the cytoplasmic side of the bacterial membrane on a polyisoprenoid anchor (lipid I and II). Polymerization of disaccharide subunits by transglycosylases and cross-linking of glycan strands by transpeptidases occur on the other side of the membrane. Bacterial cell wall biosynthesis inhibitors form a major class of antibiotics.

Reactions:
- UDP-N-acetyl-alpha-D-glucosamine => UDP-N-acetyl-3-(1-carboxyvinyl)-D-glucosamine. Phosphoenolpyruvate + UDP-N-acetyl-alpha-D-glucosamine <=> UDP-N-acetyl-3-(1-carboxyvinyl)-D-glucosamine + Orthophosphate (R00660, EC 2.5.1.7). Catalysed by UDP-N-acetylglucosamine 1-carboxyvinyltransferase: ELQ87_09240, murA (ELQ87_23780).
- UDP-N-acetyl-3-(1-carboxyvinyl)-D-glucosamine => UDP-N-acetylmuramate. UDP-N-acetylmuramate + NAD+ <=> UDP-N-acetyl-3-(1-carboxyvinyl)-D-glucosamine + NADH + H+ (R03191, EC 1.3.1.98). Catalysed by UDP-N-acetylmuramate dehydrogenase: ELQ87_16065.
- UDP-N-acetylmuramate => UDP-N-acetylmuramoyl-L-alanine. ATP + UDP-N-acetylmuramate + L-Alanine <=> ADP + Orthophosphate + UDP-N-acetylmuramoyl-L-alanine (R03193, EC 6.3.2.8). Catalysed by UDP-N-acetylmuramate--alanine ligase: ELQ87_08930.
- UDP-N-acetylmuramoyl-L-alanine => UDP-N-acetylmuramoyl-L-alanyl-D-glutamate. ATP + UDP-N-acetylmuramoyl-L-alanine + D-Glutamate <=> ADP + Orthophosphate + UDP-N-acetylmuramoyl-L-alanyl-D-glutamate (R02783, EC 6.3.2.9). Catalysed by UDP-N-acetylmuramoylalanine--D-glutamate ligase: ELQ87_28880.
- UDP-N-acetylmuramoyl-L-alanyl-gamma-D-glutamyl-L-lysine + D-Alanyl-D-alanine => UDPMurNAc(oyl-L-Ala-D-gamma-Glu-L-Lys-D-Ala-D-Ala). ATP + UDP-N-acetylmuramoyl-L-alanyl-gamma-D-glutamyl-L-lysine + D-Alanyl-D-alanine <=> ADP + Orthophosphate + UDPMurNAc(oyl-L-Ala-D-gamma-Glu-L-Lys-D-Ala-D-Ala) (R04573, EC 6.3.2.10). Catalysed by UDP-N-acetylmuramoyl-tripeptide--D-alanyl-D-alanine ligase: ELQ87_28870.
- UDPMurNAc(oyl-L-Ala-D-gamma-Glu-L-Lys-D-Ala-D-Ala) + di-trans,poly-cis-Undecaprenyl phosphate => MurAc(oyl-L-Ala-D-gamma-Glu-L-Lys-D-Ala-D-Ala)-diphospho-undecaprenol. UDPMurNAc(oyl-L-Ala-D-gamma-Glu-L-Lys-D-Ala-D-Ala) + di-trans,poly-cis-Undecaprenyl phosphate <=> UMP + MurAc(oyl-L-Ala-D-gamma-Glu-L-Lys-D-Ala-D-Ala)-diphospho-undecaprenol (R05629, EC 2.7.8.13). Catalysed by phospho-N-acetylmuramoyl-pentapeptide-transferase: ELQ87_28875.
- MurAc(oyl-L-Ala-D-gamma-Glu-L-Lys-D-Ala-D-Ala)-diphospho-undecaprenol => Undecaprenyl-diphospho-N-acetylmuramoyl-(N-acetylglucosamine)-L-alanyl-gamma-D-glutamyl-L-lysyl-D-alanyl-D-alanine. MurAc(oyl-L-Ala-D-gamma-Glu-L-Lys-D-Ala-D-Ala)-diphospho-undecaprenol + UDP-N-acetyl-alpha-D-glucosamine <=> Undecaprenyl-diphospho-N-acetylmuramoyl-(N-acetylglucosamine)-L-alanyl-gamma-D-glutamyl-L-lysyl-D-alanyl-D-alanine + UDP (R05662, EC 2.4.1.227). Catalysed by UDP-N-acetylglucosamine--N-acetylmuramyl-(pentapeptide) pyrophosphoryl-undecaprenol N-acetylglucosamine transferase: murG (ELQ87_28890).
- Undecaprenyl-diphospho-N-acetylmuramoyl-(N-acetylglucosamine)-L-alanyl-gamma-D-glutamyl-L-lysyl-D-alanyl-D-alanine => Undecaprenyl-diphospho-N-acetylmuramoyl-(N-acetylglucosamine)-L-alanyl-D-isoglutaminyl-L-lysyl-D-alanyl-D-alanine. ATP + Undecaprenyl-diphospho-N-acetylmuramoyl-(N-acetylglucosamine)-L-alanyl-gamma-D-glutamyl-L-lysyl-D-alanyl-D-alanine + Ammonia <=> ADP + Orthophosphate + Undecaprenyl-diphospho-N-acetylmuramoyl-(N-acetylglucosamine)-L-alanyl-D-isoglutaminyl-L-lysyl-D-alanyl-D-alanine (R05030, EC 6.3.5.13). Catalysed by lipid II isoglutaminyl synthase (glutamine-hydrolysing): ELQ87_33705; lipid II isoglutaminyl synthase (glutamine-hydrolysing): ELQ87_33710.
- UDP-N-acetylmuramoyl-L-alanyl-D-glutamate => UDP-N-acetylmuramoyl-L-alanyl-gamma-D-glutamyl-meso-2,6-diaminopimelate. ATP + UDP-N-acetylmuramoyl-L-alanyl-D-glutamate + meso-2,6-Diaminoheptanedioate <=> ADP + Orthophosphate + UDP-N-acetylmuramoyl-L-alanyl-gamma-D-glutamyl-meso-2,6-diaminopimelate (R02788, EC 6.3.2.13). Catalysed by UDP-N-acetylmuramoyl-L-alanyl-D-glutamate--2,6-diaminopimelate ligase: ELQ87_28865.
- UDP-N-acetylmuramoyl-L-alanyl-gamma-D-glutamyl-meso-2,6-diaminopimelate + D-Alanyl-D-alanine => UDP-N-acetylmuramoyl-L-alanyl-D-glutamyl-6-carboxy-L-lysyl-D-alanyl-D-alanine. ATP + UDP-N-acetylmuramoyl-L-alanyl-gamma-D-glutamyl-meso-2,6-diaminopimelate + D-Alanyl-D-alanine <=> ADP + Orthophosphate + UDP-N-acetylmuramoyl-L-alanyl-D-glutamyl-6-carboxy-L-lysyl-D-alanyl-D-alanine (R04617, EC 6.3.2.10). Catalysed by UDP-N-acetylmuramoyl-tripeptide--D-alanyl-D-alanine ligase: ELQ87_28870.
- UDP-N-acetylmuramoyl-L-alanyl-D-glutamyl-6-carboxy-L-lysyl-D-alanyl-D-alanine + di-trans,poly-cis-Undecaprenyl phosphate => Undecaprenyl-diphospho-N-acetylmuramoyl-L-alanyl-D-glutamyl-meso-2,6-diaminopimeloyl-D-alanyl-D-alanine. UDP-N-acetylmuramoyl-L-alanyl-D-glutamyl-6-carboxy-L-lysyl-D-alanyl-D-alanine + di-trans,poly-cis-Undecaprenyl phosphate <=> UMP + Undecaprenyl-diphospho-N-acetylmuramoyl-L-alanyl-D-glutamyl-meso-2,6-diaminopimeloyl-D-alanyl-D-alanine (R05630, EC 2.7.8.13). Catalysed by phospho-N-acetylmuramoyl-pentapeptide-transferase: ELQ87_28875.
- Undecaprenyl-diphospho-N-acetylmuramoyl-L-alanyl-D-glutamyl-meso-2,6-diaminopimeloyl-D-alanyl-D-alanine => Undecaprenyl-diphospho-N-acetylmuramoyl-(N-acetylglucosamine)-L-alanyl-D-glutamyl-meso-2,6-diaminopimeloyl-D-alanyl-D-alanine. Undecaprenyl-diphospho-N-acetylmuramoyl-L-alanyl-D-glutamyl-meso-2,6-diaminopimeloyl-D-alanyl-D-alanine + UDP-N-acetyl-alpha-D-glucosamine <=> Undecaprenyl-diphospho-N-acetylmuramoyl-(N-acetylglucosamine)-L-alanyl-D-glutamyl-meso-2,6-diaminopimeloyl-D-alanyl-D-alanine + UDP (R05032, EC 2.4.1.227). Catalysed by UDP-N-acetylglucosamine--N-acetylmuramyl-(pentapeptide) pyrophosphoryl-undecaprenol N-acetylglucosamine transferase: murG.
- UDP-N-acetyl-3-(1-carboxyvinyl)-D-glucosamine => UDP-N-acetylmuramate. UDP-N-acetylmuramate + NADP+ <=> UDP-N-acetyl-3-(1-carboxyvinyl)-D-glucosamine + NADPH + H+ (R03192, EC 1.3.1.98). Catalysed by UDP-N-acetylmuramate dehydrogenase: ELQ87_16065.
- D-Alanine <=> D-Alanyl-D-alanine. ATP + 2 D-Alanine <=> ADP + Orthophosphate + D-Alanyl-D-alanine (R01150, EC 6.3.2.4). Catalysed by D-alanine-D-alanine ligase: ELQ87_11780.
- trans,trans-Farnesyl diphosphate => di-trans,poly-cis-Undecaprenyl diphosphate. trans,trans-Farnesyl diphosphate + 8 Isopentenyl diphosphate <=> di-trans,poly-cis-Undecaprenyl diphosphate + 8 Diphosphate (R06447, EC 2.5.1.31). Catalysed by undecaprenyl diphosphate synthase: uppS (ELQ87_00135), ELQ87_26780.
- di-trans,poly-cis-Undecaprenyl diphosphate => di-trans,poly-cis-Undecaprenyl phosphate. di-trans,poly-cis-Undecaprenyl diphosphate + H2O <=> di-trans,poly-cis-Undecaprenyl phosphate + Orthophosphate (R05627, EC 3.6.1.27). Catalysed by undecaprenyl-diphosphatase: ELQ87_33225, ELQ87_36140; undecaprenyl-diphosphatase: ELQ87_20470.

Other genes on the map:
- ELQ87_14135: penicillin-binding protein [K05366; EC 2.4.99.28, 3.4.16.4]
- ELQ87_12930: FtsW/RodA/SpoVE family cell cycle protein [K03588; EC 2.4.99.28]
- ELQ87_19060: FtsW/RodA/SpoVE family cell cycle protein [K03588; EC 2.4.99.28]
- ftsW (ELQ87_28885): putative lipid II flippase FtsW [K03588; EC 2.4.99.28]
- rodA (ELQ87_26315): rod shape-determining protein RodA [K05837; EC 2.4.99.28]
- mrdA (ELQ87_26310): penicillin-binding protein 2 [K05515; EC 3.4.16.4]
- ELQ87_28860: penicillin-binding protein 2 [K03587; EC 3.4.16.4]
- ELQ87_12935: penicillin-binding protein 2 [K05364]
- ELQ87_19065: penicillin-binding protein 2 [K05364]
- ELQ87_30170: penicillin-binding protein 2 [K05364]
- ELQ87_15185: DUF5136 domain-containing protein [K07258; EC 3.4.16.4]
- ELQ87_18860: D-alanyl-D-alanine carboxypeptidase [K07258; EC 3.4.16.4]
- ELQ87_22280: D-alanyl-D-alanine carboxypeptidase [K07258; EC 3.4.16.4]
- ELQ87_27965: D-alanyl-D-alanine carboxypeptidase [K07258; EC 3.4.16.4]
- ELQ87_36180: D-alanyl-D-alanine carboxypeptidase [K07258; EC 3.4.16.4]
- dacB (ELQ87_17320): D-alanyl-D-alanine carboxypeptidase/D-alanyl-D-alanine-endopeptidase [K07259; EC 3.4.16.4, 3.4.21.-]
